# IDO2
Organism: Homo sapiens
Evidence: text mining, prediction, high-throughput screens or automatic expansion of pathway diagrams; not curated as such by hand
Identifier: Q6ZQW0
Protein name: Indoleamine 2,3-dioxygenase 2

Text-mined or predicted regulation:
Transcription factors without a cited paper, each regulates transcription of IDO2: CEBPA, CTCF, EGR1, FOXA1, GATA2, HNF4A, SOX2, TFAP2C [PAZAR, DoRothEA confidence D]; CREB3, IRF1, IRF9 [ReMap, DoRothEA confidence D]; STAT1 [PAZAR, ReMap, DoRothEA confidence B]; TP53 [HOCOMOCO, JASPAR, PAZAR, DoRothEA confidence C]